Organism: Oryza sativa ssp. japonica
Source: MapMan bin assignment (PLAZA 5.0)

Genes assigned to this bin (3):
- LOC4352648 (ethylene-responsive transcription factor ERN1)
- LOC107277023 (ethylene-responsive transcription factor ERN1)
- LOC107275458 (ethylene-responsive transcription factor ERN1)

MapMan bin: External stimuli response > symbiont > symbiosis signalling pathway > transcription factor (ERN1)
Identifier: 26.10.1.7
Parent bin: External stimuli response > symbiont > symbiosis signalling pathway
